A KEGG organism pathway
Organism: Gasterosteus aculeatus (three-spined stickleback) (Eukaryotes > Animals > Fishes > other Teleostei)
Genes are placed on KEGG's reference pathway by orthology. The organism may not use every step.

[Reaction sequence 1 (genes listed for only part of it)]
1. L-Aspartate => Iminoaspartate. L-Aspartate + NAD+ <=> Iminoaspartate + NADH + H+ (R07410, EC 1.4.1.21). Catalysed by aspartate dehydrogenase: aspdh (120827239). Alternatively: L-Aspartate + NADP+ <=> Iminoaspartate + NADPH + H+ (R07407, EC 1.4.1.21). Catalysed by aspartate dehydrogenase: aspdh.
2. Iminoaspartate => Quinolinate. Reaction R04292. No gene is listed for this step.
3. Quinolinate => Nicotinate D-ribonucleotide. Nicotinate D-ribonucleotide + Diphosphate + CO2 <=> Quinolinate + 5-Phospho-alpha-D-ribose 1-diphosphate (R03348, EC 2.4.2.19). Catalysed by nicotinate-nucleotide pyrophosphorylase (carboxylating): 120825701.
4. Nicotinate D-ribonucleotide <=> Deamino-NAD+. ATP + Nicotinate D-ribonucleotide <=> Diphosphate + Deamino-NAD+ (R03005, EC 2.7.7.1, 2.7.7.18). Catalysed by nicotinamide mononucleotide adenylyltransferase: 120816338, nmnat2 (120816661), 120829807.
5. Deamino-NAD+ => NAD+. ATP + Deamino-NAD+ + L-Glutamine + H2O <=> AMP + Diphosphate + NAD+ + L-Glutamate (R00257, EC 6.3.5.1). Catalysed by NAD+ synthase (glutamine-hydrolysing): nadsyn1 (120835176).

[Further reactions]
  Nicotinate D-ribonucleotide <=> Nicotinate. Nicotinate D-ribonucleotide + Diphosphate + ADP + Orthophosphate <=> Nicotinate + 5-Phospho-alpha-D-ribose 1-diphosphate + ATP + H2O + H+ (R01724, EC 6.3.4.21). Catalysed by nicotinate phosphoribosyltransferase: naprt (120823911).
  Nicotinate D-ribonucleotide => Nicotinate D-ribonucleoside. Nicotinate D-ribonucleotide + H2O <=> Nicotinate D-ribonucleoside + Orthophosphate (R03346, EC 3.1.3.5). Catalysed by 5'-nucleotidase: 120807957, 120809249, 120819171, 120820486, nt5c2b (120825128), nt5c1aa (120825965), 120832250, 120832575, 120833177; 5'-nucleotidase: nt5e (120807721).
  Nicotinate D-ribonucleoside <=> Nicotinate. Nicotinate D-ribonucleoside + Orthophosphate <=> Nicotinate + alpha-D-Ribose 1-phosphate + H+ (R02295, EC 2.4.2.1). Catalysed by purine-nucleoside phosphorylase: pnp6 (120809371), pnp5b (120815602), pnp5a (120821266), pnp4a (120835243).
  Nicotinate D-ribonucleoside => Nicotinate D-ribonucleotide. Nicotinate D-ribonucleotide + ADP <=> Nicotinate D-ribonucleoside + ATP (R03347, EC 2.7.1.173). Catalysed by nicotinamide/nicotinate riboside kinase: mibp2 (120811060), 120824315.
  Deamino-NAD+ => Nicotinate D-ribonucleotide. Deamino-NAD+ + H2O <=> AMP + Nicotinate D-ribonucleotide (R03004, EC 3.6.1.22, 3.6.1.9). Catalysed by ectonucleotide pyrophosphatase/phosphodiesterase family member 1/3: enpp1 (120808179), 120826804; NAD+ diphosphatase: 120814421, nudt13 (120819657), nudt12 (120830160).
  NAD+ => Nicotinamide. NAD+ + H2O <=> Nicotinamide + ADP-ribose (R00102, EC 3.2.2.6). Catalysed by ADP-ribosyl cyclase 1: 120811807, 120811890, 120811891; NAD(+) hydrolase SARM1: sarm1 (120823534).
  1-Methylnicotinamide => N1-Methyl-4-pyridone-5-carboxamide. 1-Methylnicotinamide + Oxygen + H2O <=> N1-Methyl-4-pyridone-5-carboxamide + Hydrogen peroxide + H+ (R04085, EC 1.2.3.1). Catalysed by aldehyde oxidase: aox6 (120825730).
  1-Methylnicotinamide => N1-Methyl-2-pyridone-5-carboxamide. 1-Methylnicotinamide + Oxygen + H2O <=> N1-Methyl-2-pyridone-5-carboxamide + Hydrogen peroxide + H+ (R08408, EC 1.2.3.1). Catalysed by aldehyde oxidase: aox6.
  NAD+ => Nicotinamide D-ribonucleotide. NAD+ + H2O <=> AMP + Nicotinamide D-ribonucleotide (R00103, EC 3.6.1.22, 3.6.1.9). Catalysed by ectonucleotide pyrophosphatase/phosphodiesterase family member 1/3: enpp1, 120826804; NAD+ diphosphatase: 120814421, nudt13, nudt12.
  Nicotinamide D-ribonucleotide <=> NAD+. ATP + Nicotinamide D-ribonucleotide <=> Diphosphate + NAD+ (R00137, EC 2.7.7.1, 2.7.7.18). Catalysed by nicotinamide mononucleotide adenylyltransferase: 120816338, nmnat2, 120829807.
  NAD+ => NADP+. ATP + NAD+ <=> ADP + NADP+ (R00104, EC 2.7.1.23). Catalysed by NAD+ kinase: nadkb (120816263), nadka (120829324), nadk2 (120832346).
  NADP+ => Nicotinamide. NADP+ + Nicotinate <=> Nicotinamide + Nicotinic acid adenine dinucleotide phosphate (R00119, EC 2.4.99.20). Catalysed by ADP-ribosyl cyclase 1: 120811807, 120811890, 120811891.
  NAD+ => Nicotinamide. NAD+ + Histone N6-acetyl-L-lysine + H2O <=> Nicotinamide + Histone-L-lysine + O-Acetyl-ADP-ribose + H+ (R10633, EC 2.3.1.286). Catalysed by NAD-dependent protein deacetylase sirtuin 1: sirt1 (120820236); NAD-dependent protein deacetylase sirtuin 2: sirt2 (120822485); NAD-dependent protein deacetylase sirtuin 3: 120809870, 120812723, sirt3 (120814993); NAD-dependent protein deacetylase/lipoamidase sirtuin 4: sirt4 (120835005); NAD-dependent protein deacetylase sirtuin 5: 120815879, sirt5 (120824387); NAD-dependent protein deacetylase sirtuin 6: sirt6 (120816443); NAD-dependent protein deacetylase sirtuin 7: sirt7 (120824797).
  NAD+ => Nicotinamide. NAD+ + Protein N6-acetyl-L-lysine + H2O <=> Nicotinamide + Protein lysine + O-Acetyl-ADP-ribose + H+ (R10634, EC 2.3.1.286). Catalysed by NAD-dependent protein deacetylase sirtuin 1: sirt1; NAD-dependent protein deacetylase sirtuin 2: sirt2; NAD-dependent protein deacetylase sirtuin 3: 120809870, 120812723, sirt3; NAD-dependent protein deacetylase/lipoamidase sirtuin 4: sirt4; NAD-dependent protein deacetylase sirtuin 5: 120815879, sirt5; NAD-dependent protein deacetylase sirtuin 6: sirt6; NAD-dependent protein deacetylase sirtuin 7: sirt7.
  NAD+ <=> NADP+. NADPH + NAD+ + H+ <=> NADP+ + NADH + H+ (R13176, EC 7.1.1.1). Catalysed by proton-translocating NAD(P)+ transhydrogenase: 120832216, 120834889.
  Nicotinamide D-ribonucleotide <=> Nicotinamide. Nicotinamide D-ribonucleotide + Diphosphate <=> Nicotinamide + 5-Phospho-alpha-D-ribose 1-diphosphate (R01271, EC 2.4.2.12). Catalysed by nicotinamide phosphoribosyltransferase: nampt1 (120817431), nampt2 (120834841).
  Nicotinamide D-ribonucleotide => Nicotinamide-beta-riboside. Nicotinamide D-ribonucleotide + H2O <=> Nicotinamide-beta-riboside + Orthophosphate (R02323, EC 3.1.3.5). Catalysed by 5'-nucleotidase: 120807957, 120809249, 120819171, 120820486, nt5c2b, nt5c1aa, 120832250, 120832575, 120833177; 5'-nucleotidase: nt5e.
  Nicotinamide-beta-riboside <=> Nicotinamide. Nicotinamide-beta-riboside + Orthophosphate <=> Nicotinamide + alpha-D-Ribose 1-phosphate (R02294, EC 2.4.2.1). Catalysed by purine-nucleoside phosphorylase: pnp6, pnp5b, pnp5a, pnp4a.
  Nicotinamide-beta-riboside => Nicotinamide D-ribonucleotide. ATP + Nicotinamide-beta-riboside <=> ADP + Nicotinamide D-ribonucleotide (R02324, EC 2.7.1.22). Catalysed by nicotinamide/nicotinate riboside kinase: mibp2, 120824315.

Name of this pathway: Nicotinate and nicotinamide metabolism - Gasterosteus aculeatus (three-spined stickleback)
KEGG pathway gat00760
Class: Metabolism > Metabolism of cofactors and vitamins

[Modules complete in this genome]
  NAD biosynthesis, tryptophan => quinolinate => NAD (M00912)
